# RNF24
Organism: Homo sapiens
Evidence: text mining, prediction, high-throughput screens or automatic expansion of pathway diagrams; not curated as such by hand
Identifier: Q9Y225
Protein name: RING finger protein 24

Text-mined or predicted regulation:
- Transcription factors without a cited paper, each regulates transcription of RNF24: BACH1 [ARACNe-GTEx, ReMap, DoRothEA confidence C]; CEBPA, CTCF, E2F4, EGR1, ESR1, ETS1, FOXA1, GATA3, HNF4A, SOX2, TFAP2C, VDR [PAZAR, DoRothEA confidence D]; FOXK2, SOX6 [ReMap, DoRothEA confidence D]; RUNX1, STAT1 [ARACNe-GTEx, PAZAR, DoRothEA confidence D]